# Protein biosynthesis > translation initiation > pre-initiation complex (PIC) > eIF3 mRNA-to-PIC binding complex > eIF3g component

Organism: Ostreococcus lucimarinus
Source: MapMan bin assignment (Mercator4 X4, Ensembl Plants 39)

Genes assigned to this bin (1):
- OSTLU_6420 (hypothetical protein)

Identifier: 17.3.1.6.7
Parent bin: Protein biosynthesis > translation initiation > pre-initiation complex (PIC) > eIF3 mRNA-to-PIC binding complex
